GMP biosynthesis in Chryseobacterium polytrichastri

Class: Purine metabolism. Proteins placed by automatic annotation (unreviewed entries).

Sub-pathway: GMP from XMP (L-Gln route)
Step 1 of 1: GMP synthase (glutamine-hydrolyzing) (EC 6.3.5.2). Genes: guaA (SAMN05444267_1002132, A0A1M6QYS4)
  XMP + L-glutamine + ATP + H2O = GMP + L-glutamate + AMP + diphosphate + 2 H(+) [RHEA:11680]
